EMBL GEMs Thermanaerovibrio acidaminovorans DSM 6589: Murein Recycling
Organism: Thermanaerovibrio acidaminovorans DSM 6589
4 reactions and 8 genes.
The model file names no subsystems; reactions are grouped by the subsystem or pathway that their identifiers have in BiGG, VMH, KEGG or MetaCyc, so a group may be only a fragment of its pathway.

1. L-alanyl-gamma-L-glutamate peptidase, EC 3.4.13.18
   L-alanine-L-glutamate + H2O => L-Alanine + L-Glutamate  (cytosol)
   Genes: YP_003316549.1

2. Murein L,D-endopeptidase (murein3px3p) (periplasm)
   H2O + Two disacharide linked murein units, tripeptide crosslinked tripeptide (A2pm->A2pm) (middle of chain) => Two linked disacharide tripeptide murein units (uncrosslinked, middle of chain)  (periplasm)
   Genes: YP_003317007.1 or YP_003317014.1 or YP_003317344.1 or YP_003317764.1

3. Murein lytic transglycosylase (murein3p3p) (periplasm)
   Two linked disacharide tripeptide murein units (uncrosslinked, middle of chain) => 2 N-Acetyl-D-glucosamine(anhydrous)N-Acetylmuramyl-tripeptide  (periplasm)
   Genes: YP_003316610.1 or YP_003317845.1

4. N-Acetyl-D-glucosamine(anhydrous)N-Acetylmuramyl-tripeptide amidase (periplasm)
   N-Acetyl-D-glucosamine(anhydrous)N-Acetylmuramyl-tripeptide + H2O => L-alanine-D-glutamate-meso-2,6-diaminoheptanedioate + N-Acetyl-D-glucosamine(anhydrous)N-Acetylmuramic acid  (periplasm)
   Genes: YP_003318037.1

Genes: YP_003318037.1, YP_003316549.1, YP_003317007.1, YP_003317014.1, YP_003317344.1, YP_003317764.1, YP_003316610.1, YP_003317845.1